# Aminoacyl-tRNA biosynthesis - Halalkalicoccus jeotgali
KEGG pathway hje00970
Organism: Halalkalicoccus jeotgali (Prokaryotes > Archaea > Methanobacteriota > Halalkalicoccus)
Derived from the reference map by orthology, which does not show that the pathway is active here.
Class: Genetic Information Processing > Translation

## Reactions
- L-Tyrosine => L-Tyrosyl-tRNA(Tyr). ATP + L-Tyrosine + tRNA(Tyr) <=> AMP + Diphosphate + L-Tyrosyl-tRNA(Tyr) (R02918, EC 6.1.1.1). Catalysed by tyrosyl-tRNA synthetase: HacjB3_10090.
- L-Alanine => L-Alanyl-tRNA. ATP + L-Alanine + tRNA(Ala) <=> AMP + Diphosphate + L-Alanyl-tRNA (R03038, EC 6.1.1.7). Catalysed by alanyl-tRNA synthetase: alaS (HacjB3_01175), HacjB3_09205.
- L-Arginine => L-Arginyl-tRNA(Arg). ATP + L-Arginine + tRNA(Arg) <=> AMP + Diphosphate + L-Arginyl-tRNA(Arg) (R03646, EC 6.1.1.19). Catalysed by arginyl-tRNA synthetase: argS (HacjB3_01950).
- L-Aspartate => L-Aspartyl-tRNA(Asn). ATP + L-Aspartate + tRNA(Asn) <=> AMP + Diphosphate + L-Aspartyl-tRNA(Asn) (R03647, EC 6.1.1.23). Catalysed by nondiscriminating aspartyl-tRNA synthetase: aspC (HacjB3_13010).
- L-Asparaginyl-tRNA(Asn) => L-Aspartyl-tRNA(Asn). L-Asparaginyl-tRNA(Asn) + L-Glutamate + Orthophosphate + ADP <=> L-Aspartyl-tRNA(Asn) + L-Glutamine + ATP + H2O (R04212, EC 6.3.5.6). Catalysed by aspartyl-tRNA(Asn)/glutamyl-tRNA(Gln) amidotransferase subunit A: gatA (HacjB3_08305), gatA (HacjB3_17623); aspartyl-tRNA(Asn)/glutamyl-tRNA(Gln) amidotransferase subunit B: gatB (HacjB3_13060); aspartyl-tRNA(Asn)/glutamyl-tRNA(Gln) amidotransferase subunit C: HacjB3_08300.
- L-Cysteine => L-Cysteinyl-tRNA(Cys). ATP + L-Cysteine + tRNA(Cys) <=> AMP + Diphosphate + L-Cysteinyl-tRNA(Cys) (R03650, EC 6.1.1.16). Catalysed by cysteinyl-tRNA synthetase: HacjB3_08465.
- Glutaminyl-tRNA => L-Glutamyl-tRNA(Gln). Glutaminyl-tRNA + L-Glutamate + Orthophosphate + ADP <=> L-Glutamyl-tRNA(Gln) + L-Glutamine + ATP + H2O (R03905, EC 6.3.5.7). Catalysed by aspartyl-tRNA(Asn)/glutamyl-tRNA(Gln) amidotransferase subunit A: gatA; aspartyl-tRNA(Asn)/glutamyl-tRNA(Gln) amidotransferase subunit B: gatB; aspartyl-tRNA(Asn)/glutamyl-tRNA(Gln) amidotransferase subunit C: HacjB3_08300; glutamyl-tRNA(Gln) amidotransferase subunit E: HacjB3_07580; glutamyl-tRNA(Gln) amidotransferase subunit D: HacjB3_06430.
- Glycine => Glycyl-tRNA(Gly). ATP + Glycine + tRNA(Gly) <=> AMP + Diphosphate + Glycyl-tRNA(Gly) (R03654, EC 6.1.1.14). Catalysed by glycyl-tRNA synthetase: HacjB3_00615.
- L-Histidine => L-Histidyl-tRNA(His). ATP + L-Histidine + tRNA(His) <=> AMP + Diphosphate + L-Histidyl-tRNA(His) (R03655, EC 6.1.1.21). Catalysed by histidyl-tRNA synthetase: hisS (HacjB3_04255).
- L-Isoleucine => L-Isoleucyl-tRNA(Ile). ATP + L-Isoleucine + tRNA(Ile) <=> AMP + Diphosphate + L-Isoleucyl-tRNA(Ile) (R03656, EC 6.1.1.5). Catalysed by isoleucyl-tRNA synthetase: ileS (HacjB3_00270).
- L-Leucine => L-Leucyl-tRNA. ATP + L-Leucine + tRNA(Leu) <=> AMP + Diphosphate + L-Leucyl-tRNA (R03657, EC 6.1.1.4). Catalysed by leucyl-tRNA synthetase: leuS (HacjB3_00185).
- L-Lysine => L-Lysyl-tRNA. ATP + L-Lysine + tRNA(Lys) <=> AMP + Diphosphate + L-Lysyl-tRNA (R03658, EC 6.1.1.6). Catalysed by lysyl-tRNA synthetase, class I: HacjB3_04305.
- L-Methionine => L-Methionyl-tRNA. ATP + L-Methionine + tRNA(Met) <=> AMP + Diphosphate + L-Methionyl-tRNA (R03659, EC 6.1.1.10). Catalysed by methionyl-tRNA synthetase: metG (HacjB3_13135).
- L-Phenylalanine => L-Phenylalanyl-tRNA(Phe). ATP + L-Phenylalanine + tRNA(Phe) <=> AMP + Diphosphate + L-Phenylalanyl-tRNA(Phe) (R03660, EC 6.1.1.20). Catalysed by phenylalanyl-tRNA synthetase alpha chain: pheS (HacjB3_10965); phenylalanyl-tRNA synthetase beta chain: pheT (HacjB3_10970).
- L-Proline => L-Prolyl-tRNA(Pro). ATP + L-Proline + tRNA(Pro) <=> AMP + Diphosphate + L-Prolyl-tRNA(Pro) (R03661, EC 6.1.1.15). Catalysed by prolyl-tRNA synthetase: HacjB3_13675.
- L-Serine => L-Seryl-tRNA(Ser). ATP + L-Serine + tRNA(Ser) <=> AMP + Diphosphate + L-Seryl-tRNA(Ser) (R03662, EC 6.1.1.11). Catalysed by seryl-tRNA synthetase: HacjB3_04160.
- L-Threonine => L-Threonyl-tRNA(Thr). ATP + L-Threonine + tRNA(Thr) <=> AMP + Diphosphate + L-Threonyl-tRNA(Thr) (R03663, EC 6.1.1.3). Catalysed by threonyl-tRNA synthetase: thrS (HacjB3_10945).
- L-Tryptophan => L-Tryptophanyl-tRNA(Trp). ATP + L-Tryptophan + tRNA(Trp) <=> AMP + Diphosphate + L-Tryptophanyl-tRNA(Trp) (R03664, EC 6.1.1.2). Catalysed by tryptophanyl-tRNA synthetase: HacjB3_00085.
- L-Valine => L-Valyl-tRNA(Val). ATP + L-Valine + tRNA(Val) <=> AMP + Diphosphate + L-Valyl-tRNA(Val) (R03665, EC 6.1.1.9). Catalysed by valyl-tRNA synthetase: valS (HacjB3_14795).
- L-Aspartate => L-Aspartyl-tRNA(Asp). tRNA(Asp) + L-Aspartate + ATP <=> L-Aspartyl-tRNA(Asp) + Diphosphate + AMP (R05577, EC 6.1.1.23). Catalysed by nondiscriminating aspartyl-tRNA synthetase: aspC.
- L-Glutamate => L-Glutamyl-tRNA(Glu). tRNA(Glu) + L-Glutamate + ATP <=> L-Glutamyl-tRNA(Glu) + Diphosphate + AMP (R05578, EC 6.1.1.17). Catalysed by glutamyl-tRNA synthetase: gltX (HacjB3_08690).
- L-Serine => L-Seryl-tRNA(Sec). ATP + L-Serine + tRNA(Sec) <=> AMP + Diphosphate + L-Seryl-tRNA(Sec) (R08218, EC 6.1.1.11). Catalysed by seryl-tRNA synthetase: HacjB3_04160.

## Other genes on the map
- HacjB3_t15256: tRNA-Ala [K14218]
- HacjB3_t15312: tRNA-Ala [K14218]
- HacjB3_t15342: tRNA-Ala [K14218]
- HacjB3_t15260: tRNA-Arg [K14219]
- HacjB3_t15262: tRNA-Arg [K14219]
- HacjB3_t15314: tRNA-Arg [K14219]
- HacjB3_t15318: tRNA-Arg [K14219]
- HacjB3_t15334: tRNA-OTHER [K14219]
- HacjB3_t15340: tRNA-Arg [K14219]
- HacjB3_t15336: tRNA-Asn [K14220]
- HacjB3_t15328: tRNA-Asp [K14221]
- HacjB3_t15254: tRNA-Cys [K14222]
- HacjB3_t15258: tRNA-OTHER [K14223]
- HacjB3_t15322: tRNA-Gln [K14223]
- HacjB3_t15288: tRNA-Glu [K14224]
- HacjB3_t15304: tRNA-Glu [K14224]
- HacjB3_t15276: tRNA-Gly [K14225]
- HacjB3_t15282: tRNA-Gly [K14225]
- HacjB3_t15316: tRNA-Gly [K14225]
- HacjB3_t15268: tRNA-OTHER [K14226]
- HacjB3_t15270: tRNA-Ile [K14227]
- HacjB3_t15274: tRNA-Leu [K14228]
- HacjB3_t15290: tRNA-Leu [K14228]
- HacjB3_t15294: tRNA-Leu [K14228]
- HacjB3_t15306: tRNA-Leu [K14228]
- HacjB3_t15308: tRNA-Leu [K14228]
- HacjB3_t15252: tRNA-Lys [K14229]
- HacjB3_t15310: tRNA-Lys [K14229]
- HacjB3_t15320: tRNA-OTHER [K14230]
- HacjB3_t15338: tRNA-Met [K14230]
- HacjB3_t15330: tRNA-Phe [K14231]
- HacjB3_t15266: tRNA-Pro [K14232]
- HacjB3_t15280: tRNA-OTHER [K14232]
- HacjB3_t15284: tRNA-OTHER [K14232]
- HacjB3_t15264: tRNA-Ser [K14233]
- HacjB3_t15296: tRNA-Ser [K14233]
- HacjB3_t15298: tRNA-Ser [K14233]
- HacjB3_t15326: tRNA-Ser [K14233]
- HacjB3_t15278: tRNA-Thr [K14234]
- HacjB3_t15292: tRNA-Thr [K14234]
- HacjB3_t15300: tRNA-Thr [K14234]
- HacjB3_t17243: tRNA-Thr [K14234]
- HacjB3_t15324: tRNA-Tyr [K14236]
- HacjB3_t15272: tRNA-Val [K14237]
- HacjB3_t15286: tRNA-Val [K14237]
- HacjB3_t15302: tRNA-Cys [K14237]
- HacjB3_t15332: tRNA-Val [K14237]
